# Benzoate degradation - Pseudomonas synxantha LBUM223
KEGG pathway pfb00362
Organism: Pseudomonas synxantha LBUM223 (Prokaryotes > Bacteria > other Gammaproteobacteria > Pseudomonas)
The steps and any description are KEGG's general ones. This genome's genes are matched to them by orthology.
Class: Metabolism > Xenobiotics biodegradation and metabolism

## Catechol ortho-cleavage, catechol => 3-oxoadipate (module M00568, complete in this genome)
(1) Catechol => cis,cis-Muconate. Catechol + Oxygen <=> cis,cis-Muconate (R00817, EC 1.13.11.1). Catalysed by catechol 1,2-dioxygenase: VO64_2030.
(2) cis,cis-Muconate <=> (S)-5-Oxo-2,5-dihydrofuran-2-acetate (R06989, EC 5.5.1.1). Catalysed by muconate cycloisomerase: VO64_2032.
(3) (S)-5-Oxo-2,5-dihydrofuran-2-acetate <=> 2-Oxo-2,3-dihydrofuran-5-acetate (R06990, EC 5.3.3.4). Catalysed by muconolactone D-isomerase: VO64_2031.
(4) 2-Oxo-2,3-dihydrofuran-5-acetate => 3-Oxoadipate. 2-Oxo-2,3-dihydrofuran-5-acetate + H2O <=> 3-Oxoadipate (R02991, EC 3.1.1.24). Catalysed by 3-oxoadipate enol-lactonase: VO64_4528, VO64_5005.

## Further reactions
  Cyclohexane-1-carboxylate => trans-4-Hydroxycyclohexanecarboxylate. Cyclohexane-1-carboxylate + 2 Reduced ferredoxin + Oxygen + 2 H+ <=> trans-4-Hydroxycyclohexanecarboxylate + 2 Oxidized ferredoxin + H2O (R13327, EC 1.14.15.40). Catalysed by 3-phenylpropionate/trans-cinnamate dioxygenase ferredoxin reductase component: VO64_5562; ferredoxin, 2Fe-2S: VO64_1945.
  2-Hydroxymuconate <=> gamma-Oxalocrotonate (R03966, EC 5.3.2.6). Catalysed by 4-oxalocrotonate tautomerase: VO64_5283.
  3-Oxoadipyl-CoA => Succinyl-CoA + Acetyl-CoA. Succinyl-CoA + Acetyl-CoA <=> CoA + 3-Oxoadipyl-CoA (R00829, EC 2.3.1.16, 2.3.1.174). Catalysed by acetyl-CoA acyltransferase: VO64_4696, VO64_5223; 3-oxoadipyl-CoA thiolase: VO64_4523.
  3,4-Dihydroxybenzoate => 3-Carboxy-cis,cis-muconate. 3,4-Dihydroxybenzoate + Oxygen <=> 3-Carboxy-cis,cis-muconate (R01631, EC 1.13.11.3). Catalysed by protocatechuate 3,4-dioxygenase, alpha subunit: VO64_4525; protocatechuate 3,4-dioxygenase, beta subunit: VO64_4524.
  3-Carboxy-cis,cis-muconate => 2-Carboxy-2,5-dihydro-5-oxofuran-2-acetate. 2-Carboxy-2,5-dihydro-5-oxofuran-2-acetate <=> 3-Carboxy-cis,cis-muconate (R03307, EC 5.5.1.2). Catalysed by 3-carboxy-cis,cis-muconate cycloisomerase: VO64_4527.
  2-Carboxy-2,5-dihydro-5-oxofuran-2-acetate <=> 2-Oxo-2,3-dihydrofuran-5-acetate. 2-Carboxy-2,5-dihydro-5-oxofuran-2-acetate <=> 2-Oxo-2,3-dihydrofuran-5-acetate + CO2 (R03470, EC 4.1.1.44). Catalysed by 4-carboxymuconolactone decarboxylase: VO64_0198, VO64_3939, VO64_4529.
  4-Hydroxybenzoate <=> 3,4-Dihydroxybenzoate. 4-Hydroxybenzoate + Oxygen + NADPH + H+ <=> 3,4-Dihydroxybenzoate + NADP+ + H2O (R01298, EC 1.14.13.2). Catalysed by p-hydroxybenzoate 3-monooxygenase: VO64_4645.
  4-Hydroxybenzoyl-CoA => 4-Hydroxybenzoate. 4-Hydroxybenzoyl-CoA + H2O <=> 4-Hydroxybenzoate + CoA (R01301, EC 3.1.2.23). Catalysed by 4-hydroxybenzoyl-CoA thioesterase: VO64_1765.
  3-Hydroxypimeloyl-CoA => 3-Oxopimeloyl-CoA. 3-Hydroxypimeloyl-CoA + NAD+ <=> 3-Oxopimeloyl-CoA + NADH + H+ (R05305, EC 1.1.1.35). Catalysed by 3-hydroxyacyl-CoA dehydrogenase / enoyl-CoA hydratase / 3-hydroxybutyryl-CoA epimerase: VO64_1506; 3-hydroxyacyl-CoA dehydrogenase / enoyl-CoA hydratase / 3-hydroxybutyryl-CoA epimerase / enoyl-CoA isomerase: VO64_4695.
  3-Oxopimeloyl-CoA => Glutaryl-CoA. 3-Oxopimeloyl-CoA + CoA <=> Glutaryl-CoA + Acetyl-CoA (R05586, EC 2.3.1.16). Catalysed by acetyl-CoA acyltransferase: VO64_4696, VO64_5223.
  Glutaryl-CoA => Crotonoyl-CoA. Glutaryl-CoA + Electron-transferring flavoprotein <=> Crotonoyl-CoA + Reduced electron-transferring flavoprotein + CO2 (R02488, EC 1.3.8.6). Catalysed by glutaryl-CoA dehydrogenase: VO64_3163.
  Crotonoyl-CoA => (S)-3-Hydroxybutanoyl-CoA. (S)-3-Hydroxybutanoyl-CoA <=> Crotonoyl-CoA + H2O (R03026, EC 4.2.1.17). Catalysed by enoyl-CoA hydratase: VO64_0263; 3-hydroxyacyl-CoA dehydrogenase / enoyl-CoA hydratase / 3-hydroxybutyryl-CoA epimerase: VO64_1506; 3-hydroxyacyl-CoA dehydrogenase / enoyl-CoA hydratase / 3-hydroxybutyryl-CoA epimerase / enoyl-CoA isomerase: VO64_4695.
  Acetoacetyl-CoA => Acetyl-CoA. 2 Acetyl-CoA <=> CoA + Acetoacetyl-CoA (R00238, EC 2.3.1.16, 2.3.1.9). Catalysed by acetyl-CoA C-acetyltransferase: VO64_0261, VO64_0636, VO64_1507, VO64_3729, VO64_5328, VO64_5579; acetyl-CoA acyltransferase: VO64_4696, VO64_5223.

## Compounds on the reference map, across all species
Pyruvate; Acetyl-CoA; Oxaloacetate; Acetaldehyde; Catechol; Succinyl-CoA; Phenol; 4-Hydroxybenzoate; Benzoate; 2,3-Dihydroxybenzoate; 3,4-Dihydroxybenzoate; Acetoacetyl-CoA; Benzoyl-CoA; Glutaryl-CoA; Hydroquinone; 3-Hydroxybenzoate; 2-Hydroxy-2,4-pentadienoate; 2,5-Dihydroxybenzoate; 2-Hydroxymuconate semialdehyde; 3-Oxoadipate; Crotonoyl-CoA; Pimeloyl-CoA; (S)-3-Hydroxybutanoyl-CoA; 3-Carboxy-cis,cis-muconate; 2-Carboxy-2,5-dihydro-5-oxofuran-2-acetate; Benzene; Resorcinol; 2-Maleylacetate; 3-Oxoadipyl-CoA; Glutaconyl-1-CoA; cis,cis-Muconate; 2-Hydroxymuconate; 4-Methoxybenzoate; Benzene-1,2,4-triol; 4-Hydroxybenzoyl-CoA; gamma-Oxalocrotonate; 2-Oxo-2,3-dihydrofuran-5-acetate; 4-Hydroxy-2-oxopentanoate; 2-Pyrone-4,6-dicarboxylate; 3-Hydroxy-cis,cis-muconate; 4-Oxocyclohexanecarboxylate; cis-1,2-Dihydrobenzene-1,2-diol; 4-Carboxy-4-hydroxy-2-oxoadipate; (1E,3E)-4-Hydroxybuta-1,3-diene-1,2,4-tricarboxylate; trans-4-Hydroxycyclohexanecarboxylate; (1E)-4-Oxobut-1-ene-1,2,4-tricarboxylate; 3-Carboxy-2-hydroxymuconate semialdehyde; 4-Carboxy-2-hydroxymuconate semialdehyde; 3-Carboxy-2,5-dihydro-5-oxofuran-2-acetate; 2-Hydroxy-2-hydropyrone-4,6-dicarboxylate; Parapyruvate; 4-Methylene-2-oxoglutarate; (1R,6S)-1,6-Dihydroxycyclohexa-2,4-diene-1-carboxylate; Cyclohexa-1,5-diene-1-carbonyl-CoA; 2-Aminobenzenesulfonate; 3-Sulfocatechol; 3-Hydroxypimeloyl-CoA; 3-Oxopimeloyl-CoA; 6-Carboxyhex-2-enoyl-CoA; 6-Hydroxycyclohex-1-ene-1-carbonyl-CoA; Cyclohexa-2,5-diene-1-carbonyl-CoA; Cyclohexa-1,4-diene-1-carbonyl-CoA; Cyclohex-1-ene-1-carbonyl-CoA; 2-Hydroxycyclohexane-1-carbonyl-CoA; 2-Oxocyclohexane-1-carbonyl-CoA; 6-Oxocyclohex-1-ene-1-carbonyl-CoA; Cyclohexane-1-carboxylate; Cyclohexane-1-carbonyl-CoA; 5-Carboxy-2-pentenoyl-CoA; (S)-5-Oxo-2,5-dihydrofuran-2-acetate; 3,4-Didehydroadipyl-CoA; 3,4-Didehydroadipyl-CoA semialdehyde; 2,3-Epoxy-2,3-dihydrobenzoyl-CoA; 2,6-Dihydroxybenzoate; cis-4-Hydroxycyclohexane-1-carboxylate; 4-Oxocyclohex-2-ene-1-carboxylate; 4-Oxocyclohex-2,5-dienecarboxylate

## Modules complete in this genome
  Catechol ortho-cleavage, catechol => 3-oxoadipate (M00568)

## Related pathways
  Glycolysis / Gluconeogenesis; Citrate cycle (TCA cycle); Tyrosine metabolism; Phenylalanine metabolism; Chlorocyclohexane and chlorobenzene degradation; Aminobenzoate degradation; Folate biosynthesis
